Pathway: Chloroalkane and chloroalkene degradation - Sulfurospirillum diekertiae SL2-1
KEGG pathway suls00625
Organism: Sulfurospirillum diekertiae SL2-1 (Prokaryotes > Bacteria > Campylobacterota > Sulfurospirillum)
The steps and any description are KEGG's general ones. This genome's genes are matched to them by orthology.
Class: Metabolism > Xenobiotics biodegradation and metabolism

[Reactions]
* Chloroacetaldehyde => Chloroacetic acid. Chloroacetaldehyde + NAD+ + H2O <=> Chloroacetic acid + NADH + H+ (R05286, EC 1.2.1.3). Catalysed by aldehyde dehydrogenase (NAD+): Sdiek1_0186.
* Chloroacetic acid => Glycolate. Chloroacetic acid + H2O <=> Glycolate + Hydrochloric acid (R05287, EC 3.8.1.3). Catalysed by haloacetate dehalogenase: Sdiek1_1326.
* trans-3-Chloroallyl aldehyde => trans-3-Chloroacrylic acid. trans-3-Chloroallyl aldehyde + H2O <=> trans-3-Chloroacrylic acid + 2 H+ (R05237, EC 1.2.1.3). Catalysed by aldehyde dehydrogenase (NAD+): Sdiek1_0186.
* cis-3-Chloroallyl aldehyde => cis-3-Chloroacrylic acid. cis-3-Chloroallyl aldehyde + H2O <=> cis-3-Chloroacrylic acid + 2 H+ (R05238, EC 1.2.1.3). Catalysed by aldehyde dehydrogenase (NAD+): Sdiek1_0186.
* Acetylene => Ethylene. Acetylene + Reduced ferredoxin + 2 H+ + ATP + H2O <=> Ethylene + Oxidized ferredoxin + ADP + Orthophosphate (R05496, EC 1.18.6.1). Catalysed by nitrogenase delta subunit: Sdiek1_1706; nitrogenase molybdenum-iron protein alpha chain: Sdiek1_1343, Sdiek1_1707; nitrogenase iron protein NifH: Sdiek1_1341; nitrogenase molybdenum-iron protein beta chain: Sdiek1_1344, Sdiek1_1705.
* Tetrachloroethene => Trichloroethene. Tetrachloroethene + 2 H+ <=> Trichloroethene + Hydrochloric acid (R05499, EC 1.21.99.5). Catalysed by tetrachloroethene reductive dehalogenase: Sdiek1_1587, Sdiek1_1592; tetrachloroethene reductive dehalogenase membrane anchor: Sdiek1_1588.
* Trichloroethene => trans-1,2-Dichloroethene. Trichloroethene + 2 H+ <=> trans-1,2-Dichloroethene + Hydrochloric acid (R05500, EC 1.21.99.5). Catalysed by tetrachloroethene reductive dehalogenase: Sdiek1_1587, Sdiek1_1592; tetrachloroethene reductive dehalogenase membrane anchor: Sdiek1_1588.
* Trichloroethene => cis-1,2-Dichloroethene. Trichloroethene + 2 H+ <=> cis-1,2-Dichloroethene + Hydrochloric acid (R05501, EC 1.21.99.5). Catalysed by tetrachloroethene reductive dehalogenase: Sdiek1_1587, Sdiek1_1592; tetrachloroethene reductive dehalogenase membrane anchor: Sdiek1_1588.
